Organism: Rattus norvegicus (translated from human by orthology)

Regulation collected from pathway and interaction resources:
Csnk2a1 (Casein kinase II subunit alpha) inhibits [this gene product] [PhosphoSite, SIGNOR, iPTMnet; PMID 20864032, 23263282, 24656813]
Fbxo9 inhibits [this gene product] [IntAct, SIGNOR; PMID 23263282]
Binding partners, no direction known: A6JWU6 [HINT, IntAct, KEGG, SPIKE; PMID 20371770, 20810650, 34838521, 20427287, 20801936]; Atr [InnateDB, SPIKE; PMID 18160036]; Kat5 [HPRD, SPIKE; PMID 16169070]; Pih1d1 [HINT, IntAct, Lit-BM-17; PMID 24656813]; Prkdc [SPIKE; PMID 18160036]; Smg1 [InnateDB, SPIKE; PMID 18160036]

Target: Telo2
Identifier: D3ZQ30